A KEGG organism pathway
Organism: Clostridium pasteurianum DSM 525 = ATCC 6013 (Prokaryotes > Bacteria > Clostridia > Clostridium)
The steps and any description are KEGG's general ones. This genome's genes are matched to them by orthology.

Genes:
htpG (CPAST_c32840): chaperone protein HtpG [K04079]
trnM1 (CPAST_c00110): tRNA-Met [K14230]
trnM2 (CPAST_c37170): tRNA-Met [K14230]
trnM3 (CPAST_c37300): tRNA-Met [K14230]
trnM4 (CPAST_c37310): tRNA-Met [K14230]
trnM5 (CPAST_c37330): tRNA-Met [K14230]
trnM6 (CPAST_c37340): tRNA-Met [K14230]
dnaK (CPAST_c23120): chaperone protein DnaK [K04043]
groL (CPAST_c28520): 60 kDa chaperonin [K04077; EC 5.6.1.7]

Name of this pathway: Integrated stress response (ISR) signaling pathway - Clostridium pasteurianum DSM 525 = ATCC 6013
KEGG pathway cpae04156
Class: Cellular Processes > Cell growth and death
